EMBL GEMs Myroides guanonis DSM 26542: Exchange and demand reactions
Organism: Myroides guanonis DSM 26542
124 reactions.

Boundary reactions, extracellular space, both ways: D-Glucose; H2O; H+; 2-Oxobutanoate; D-Glycerate 2-phosphate; L-Leucine; L-Alanine; Chloride; L-Arabinose; L Arabinitol; 4-Aminobutanoate; Acetaldehyde; Acetate; Phosphate; Adenosine; Inosine; Ammonium; 2-Oxoglutarate; L-Malate; D-Alanyl-D-alanine; L-Asparagine; D-Alanine; L-Glutamine; L-Threonine; Allantoin; Cys-Gly; D Arabinose; Fe3+; L-Lysine; L-Aspartate; Arsenite; Arsenate; Potassium; L-Proline; Methanol; Butyrate (n-C4:0); Calcium; Citrate; Magnesium; Mn2+; Co2+; Zinc; Succinate; Formate; Cold adapted KDO(2)-lipid (A); Oxalate; CO2; Cu2+; O2; L-Glutamate; Cytidine; Deoxyadenosine; Deoxyinosine; Deoxycytidine; Dodecanoate (n-C12:0); Deoxyguanosine; Deoxyuridine; Phosphoethanolamine KDO(2)-lipid (A); Hexadecanoate (n-C16:0); Hexadecenoate (n-C16:1); Octadecanoate (n-C18:0); Octadecenoate (n-C18:1); Tetradecanoate (n-C14:0); Ethanol; H2; Fe2+; Fumarate; Sn-Glycero-3-phosphoethanolamine; Galactitol; Reduced glutathione; D-Gluconate; D-Glucuronate; D-Glyceraldehyde; Glycerol; 4-Amino-4-deoxy-L-arabinose modified core oligosaccharide lipid A (G. metallireducens, variant 2); Guanosine; Oxidized glutathione; Hydrogen peroxide; Guanine; Hydrogen sulfide; L-Histidine; L-Homoserine; 4-Hydroxyphenylacetate; Hypoxanthine; Taurine; Isobutyrate; L-Isoleucine; KDO(2)-lipid IV(A); L-alanine-L-glutamate; KDO(2)-lipid (A); L-Lactate; Undecaprenyl diphosphate; Methanesulfonate; NMN; Nitrite; Nitrate; Nitric oxide; Uridine; Oxaloacetate; Undecaprenyl diphosphate galactose-rhamnose-mannose-abequose-acetyl; Propionate (n-C3:0); L-Prolinylglycine; Pyridoxine; Pyruvate; Sulfate; L-Tryptophan; L-Tyrosine; L-Valine; Spermidine; Urea; Sulfur; D-tartrate; Thymidine; Thymine; Trimethylamine; Trimethylamine N-oxide; Toluene; Tetradecenoate (n-C14:1); Undecaprenyl phosphate; Xanthosine.
Boundary reactions, cytosol, leaves the system: P-Cresol; 5'-deoxyribose; Heme O; Lipoate (protein bound).